Pathway: Methane metabolism - Candidatus Nanosynbacter featherlites
KEGG pathway nft00680
Organism: Candidatus Nanosynbacter featherlites (Prokaryotes > Bacteria > Bacteria incertae sedis > Nanosynbacter)
Genes are placed on KEGG's reference pathway by orthology. The organism may not use every step.
Only part of this genome's gene assignments is listed here.
Class: Metabolism > Energy metabolism

[Reactions]
2-Phospho-D-glycerate <=> 3-Phospho-D-glycerate (R01518, EC 5.4.2.11). Catalysed by 2,3-bisphosphoglycerate-dependent phosphoglycerate mutase: FBF37_03180.
